# Nucleotide excision repair - Roseobacter ponti
KEGG pathway rpon03420
Organism: Roseobacter ponti (Prokaryotes > Bacteria > Alphaproteobacteria > Roseobacter)
The steps and any description are KEGG's general ones. This genome's genes are matched to them by orthology.
Class: Genetic Information Processing > Replication and repair

Genes:
  mfd (G3256_09080): transcription-repair coupling factor [K03723; EC 5.6.2.4]
  uvrA (G3256_10045): excinuclease ABC subunit UvrA [K03701]
  uvrB (G3256_02415): excinuclease ABC subunit UvrB [K03702]
  uvrC (G3256_15655): excinuclease ABC subunit UvrC [K03703]
  G3256_06135: ATP-dependent helicase [K03657; EC 5.6.2.4]
  G3256_06165: UvrD-helicase domain-containing protein [K03657; EC 5.6.2.4]
  polA (G3256_00910): DNA polymerase I [K02335; EC 2.7.7.7]
  ligA (G3256_09355): NAD-dependent DNA ligase LigA [K01972; EC 6.5.1.2]
